5-phospho-alpha-D-ribose 1-diphosphate biosynthesis in Takifugu rubripes

Class: Metabolic intermediate biosynthesis. Proteins placed by automatic annotation (unreviewed entries).

Other members. Genes: prps1b (H2TMA8)
